Clusters of the STRING functional association network
Organism: Alloalcanivorax xenomutans
Each line gives the genes, then the name.

P40_07560, P40_07565, P40_07570, P40_07575, P40_07580, P40_08995, P40_09000, P40_09005, P40_09010, P40_09015, P40_15465, P40_16605, P40_16610, P40_16615, P40_16620, P40_16625 -> Amino acid transport
P40_07560, P40_07565, P40_07570, P40_07575, P40_07580, P40_08995, P40_09000, P40_09005, P40_09010, P40_09015, P40_15465 -> Periplasmic binding protein domain, and Branched-chain amino acid transport
P40_08995, P40_09000, P40_09005, P40_09010, P40_09015 -> Branched-chain amino acid transport, and Periplasmic binding protein domain
P40_07560, P40_07565, P40_07570, P40_07575, P40_07580 -> Branched-chain amino acid transmembrane transporter activity, and Periplasmic binding protein domain
P40_16605, P40_16610, P40_16615, P40_16620, P40_16625 -> Branched-chain amino acid transmembrane transporter activity, and Periplasmic binding protein domain
P40_05475, P40_05480, P40_05485, P40_05490, P40_05495 -> Mixed, incl. Periplasmic binding protein, and Long-chain fatty acid metabolic process
P40_03450, P40_03455, P40_03460, P40_03465, P40_03470 -> Branched-chain amino acid transmembrane transporter activity, and Periplasmic binding protein domain
P40_12625, P40_12630, P40_12635, P40_12640, P40_12650 -> Mixed, incl. Glyoxalase-like domain, and CoA-transferase family III
P40_01775, P40_01780, P40_01790, P40_03480, P40_03485, P40_03495, P40_03500, P40_03505, P40_03510, P40_03520, P40_03525, P40_03530, P40_03535, P40_05525, P40_05530, P40_05535, P40_05540, P40_05545, P40_05550, P40_12595, P40_14400, P40_15605, P40_15620, P40_15625, P40_15640, P40_15645, P40_15650, P40_18945, P40_18950, P40_18955, P40_18960, P40_18965, P40_18970, P40_18975, P40_18980, P40_18985, P40_18990, P40_18995, P40_19000, P40_19005, P40_19010, P40_19015, P40_19025, P40_19030, P40_19035, P40_19040, P40_19045, P40_19050, P40_19055, P40_19065, P40_19075, P40_19080, P40_19085, P40_19090, P40_19095, P40_19100, P40_19105, P40_21510, P40_21515, P40_21520 -> Mixed, incl. Nucleobase metabolic process, and NMT1/THI5 like
P40_03480, P40_03485, P40_03495, P40_03500, P40_03505, P40_03510, P40_03520, P40_03525, P40_03530, P40_03535, P40_05525, P40_05530, P40_05535, P40_05540, P40_05545, P40_05550, P40_15605, P40_15620, P40_15625, P40_15640, P40_15645, P40_15650, P40_18945, P40_18950, P40_18955, P40_18960, P40_18965, P40_18970, P40_18975, P40_18980, P40_18985, P40_19010, P40_19015, P40_19085, P40_19090, P40_19095 -> Mixed, incl. NMT1/THI5 like, and Atrazine degradation
P40_15605, P40_15620, P40_15625, P40_15640, P40_15645, P40_15650, P40_18945, P40_18950, P40_18955, P40_18960, P40_18965, P40_18970, P40_18975, P40_18980, P40_18985, P40_19010, P40_19015, P40_19085, P40_19090, P40_19095 -> Mixed, incl. NMT1/THI5 like, and Nitrogen utilization
P40_15605, P40_15620, P40_15625, P40_15640, P40_15645, P40_15650, P40_19010, P40_19015, P40_19085, P40_19090, P40_19095 -> Mixed, incl. NMT1/THI5 like, and Cytokinin metabolic process
P40_19010, P40_19015, P40_19085, P40_19090, P40_19095 -> NMT1/THI5 like, and Binding-protein-dependent transport system inner membrane component
P40_15620, P40_15625, P40_15640, P40_15645, P40_15650 -> Mixed, incl. Cytokinin metabolic process, and Nitrogen utilization
P40_18945, P40_18950, P40_18955, P40_18960, P40_18965 -> Mixed, incl. FAD binding domain , and Riboflavin metabolic process
P40_03480, P40_03485, P40_03495, P40_03500, P40_03505, P40_03510, P40_03520, P40_03525, P40_03530, P40_03535, P40_05525, P40_05530, P40_05535, P40_05540, P40_05545, P40_05550 -> Mixed, incl. Atrazine degradation, and Domain of unknown function (DUF1989)
P40_03480, P40_03485, P40_03495, P40_03500, P40_03505, P40_03510, P40_03520, P40_03525, P40_03530, P40_03535, P40_05525 -> Atrazine degradation, and succinate-CoA ligase complex
P40_03500, P40_03505, P40_03510, P40_03525, P40_03535 -> succinate-CoA ligase complex, and Branched-chain amino acid transport system / permease component
P40_00005, P40_00010, P40_00015, P40_00755, P40_00760, P40_00765, P40_01065, mutL, P40_03725, P40_03740, P40_03750, P40_04585, P40_05135, P40_05910, P40_07030, P40_08335, P40_08410, P40_08655, P40_08670, P40_08755, P40_09080, P40_09230, P40_09475, P40_09485, P40_09490, uvrC, P40_10255, P40_10260, P40_11365, P40_11905, P40_11910, P40_11920, P40_12885, P40_13165, P40_13560, P40_13655, P40_13775, P40_13970, P40_14380, P40_14385, P40_14495, P40_14550, P40_14555, P40_14560, P40_14565, P40_14570, ruvB, P40_15110, P40_15115, P40_15195, P40_15685, P40_17355, P40_17715, P40_18075, P40_18090, P40_18765, P40_19370, P40_20395, P40_21085, uvrD -> DNA repair, and DNA replication
P40_03480, P40_03485, P40_03520, P40_03530, P40_05525 -> Atrazine degradation
P40_00005, P40_00010, P40_00015, P40_00755, P40_00760, P40_00765, P40_01065, mutL, P40_03725, P40_03740, P40_03750, P40_04585, P40_05135, P40_05910, P40_07030, P40_08335, P40_08410, P40_08655, P40_08670, P40_08755, P40_09080, P40_09230, P40_09475, P40_09485, P40_09490, uvrC, P40_10255, P40_10260, P40_11365, P40_11905, P40_11910, P40_11920, P40_12885, P40_13165, P40_13560, P40_13655, P40_13775, P40_13970, P40_14380, P40_14385, P40_14495, ruvB, P40_15110, P40_15115, P40_15195, P40_15685, P40_17355, P40_17715, P40_18075, P40_18090, P40_18765, P40_19370, P40_20395, P40_21085, uvrD -> DNA replication, and DNA repair
P40_05530, P40_05535, P40_05540, P40_05545, P40_05550 -> Domain of unknown function (DUF1989), and NMT1/THI5 like
P40_14400, P40_18990, P40_18995, P40_19000, P40_19005, P40_19025, P40_19030, P40_19035, P40_19040, P40_19045, P40_19050, P40_19055, P40_19065, P40_19075, P40_19080, P40_19100, P40_19105, P40_21510, P40_21515, P40_21520 -> Mixed, incl. Purine nucleobase metabolic process, and Rieske [2Fe-2S] domain
P40_00005, P40_00010, P40_00015, P40_01065, mutL, P40_03725, P40_03740, P40_03750, P40_04585, P40_05135, P40_05910, P40_07030, P40_08335, P40_08410, P40_08655, P40_08670, P40_08755, P40_09080, P40_09230, uvrC, P40_10255, P40_10260, P40_11365, P40_11905, P40_11910, P40_11920, P40_12885, P40_13165, P40_13560, P40_13655, P40_13775, P40_13970, P40_14380, P40_14385, P40_14495, ruvB, P40_15110, P40_15115, P40_15195, P40_15685, P40_17355, P40_17715, P40_18075, P40_18090, P40_18765, P40_19370, P40_20395, P40_21085, uvrD -> DNA replication, and DNA repair
P40_14400, P40_19025, P40_19030, P40_19035, P40_19040, P40_19045, P40_19050, P40_19055, P40_19065, P40_19075, P40_19080, P40_19100, P40_19105 -> Purine nucleobase metabolic process, and Olefin metabolic process
P40_19030, P40_19035, P40_19040, P40_19045, P40_19050, P40_19055 -> Purine metabolism, and Polysaccharide deacetylase
P40_01065, mutL, P40_03750, P40_07030, P40_08335, P40_08410, P40_08655, P40_08755, P40_09080, uvrC, P40_10255, P40_12885, P40_13655, P40_13775, P40_14380, P40_14385, P40_14495, ruvB, P40_15110, P40_15115, P40_15195, P40_15685, P40_18090, P40_18765, P40_20395, P40_21085, uvrD -> DNA repair, and UvrD/REP helicase N-terminal domain
mutL, P40_03750, P40_07030, P40_08335, P40_08655, P40_08755, P40_09080, uvrC, P40_10255, P40_14380, P40_14385, P40_14495, ruvB, P40_15110, P40_15115, P40_15195, P40_15685, P40_18090, P40_18765, P40_20395, uvrD -> Mixed, incl. SOS response, and DNA damage sensor activity
P40_18990, P40_18995, P40_19000, P40_19005, P40_21510, P40_21515, P40_21520 -> Mixed, incl. Rieske [2Fe-2S] domain, and Chlorocyclohexane and chlorobenzene degradation
mutL, P40_08335, P40_08755, P40_09080, uvrC, P40_10255, P40_14495, ruvB, P40_15110, P40_15115, P40_15195, P40_18090, P40_20395, uvrD -> Mixed, incl. Endodeoxyribonuclease complex, and Mismatch repair
P40_01520, P40_02035, P40_02040, P40_02285, P40_02760, P40_02770, P40_02775, P40_02780, P40_02785, P40_02790, P40_02795, P40_02800, P40_05185, P40_07065, P40_07290, P40_07295, P40_07300, P40_07305, P40_07310, P40_07315, P40_11295, P40_11785, P40_11790, P40_11795, P40_11800, P40_13115, P40_13120, P40_13650, P40_14240, narZ, narH, P40_14255, P40_14260, P40_14265, P40_14270, P40_15860, P40_17040, P40_17105, P40_17110, P40_17115, P40_17120, P40_20000, P40_20005, P40_20210, P40_21175, P40_21180 -> Mixed, incl. Nitrogen metabolism, and Prosthetic group metabolic process
P40_01520, P40_02760, P40_02770, P40_02775, P40_02780, P40_02785, P40_02790, P40_02795, P40_02800, P40_07065, P40_07290, P40_07295, P40_07300, P40_07305, P40_07310, P40_07315, P40_11295, P40_11785, P40_11790, P40_11795, P40_11800, P40_13115, P40_13120, P40_13650, P40_14240, narZ, narH, P40_14255, P40_14260, P40_14265, P40_14270, P40_15860, P40_17040, P40_17105, P40_17110, P40_17115, P40_17120, P40_20210, P40_21175, P40_21180 -> Mixed, incl. Nitrogen metabolism, and Prosthetic group metabolic process
P40_02760, P40_02770, P40_07065, P40_07290, P40_07295, P40_07300, P40_07305, P40_07310, P40_07315, P40_11295, P40_13115, P40_13120, P40_14240, narZ, narH, P40_14255, P40_14260, P40_14265, P40_14270, P40_15860, P40_20210, P40_21175, P40_21180 -> Nitrogen metabolism, and Nitrogen cycle metabolic process
P40_02760, P40_02770, P40_07065, P40_13115, P40_13120, P40_14240, narZ, narH, P40_14255, P40_14260, P40_14265, P40_14270, P40_15860, P40_20210 -> Nitrogen metabolism, and Nitrogen cycle metabolic process
P40_14240, narZ, narH, P40_14255, P40_14260 -> Nitrate reductase complex, and Nitrate transmembrane transporter activity
P40_08335, P40_08755, uvrC, ruvB, P40_15110, P40_15115, P40_18090 -> Endodeoxyribonuclease complex, and Four-way junction helicase activity
P40_02760, P40_02770, P40_13115, P40_13120, P40_20210 -> Nitrate assimilation, and BFD-like [2Fe-2S] binding domain
P40_07295, P40_07300, P40_07305, P40_07310, P40_07315 -> Nitrogen metabolism, and NMT1/THI5 like
P40_01520, P40_02775, P40_02780, P40_02785, P40_02790, P40_02795, P40_02800, P40_11785, P40_11790, P40_11795, P40_11800, P40_13650, P40_17040, P40_17105, P40_17110, P40_17115, P40_17120 -> Prosthetic group metabolic process, and Molybdate ion transport
P40_01520, P40_02775, P40_02780, P40_02785, P40_02790, P40_02795, P40_02800, P40_13650, P40_17040, P40_17105 -> Prosthetic group metabolic process
